Pathway: Alanine, aspartate and glutamate metabolism - Phalaenopsis equestris
KEGG pathway peq00250
Organism: Phalaenopsis equestris (Eukaryotes > Plants > Monocots > Orchid family)
The steps and any description are KEGG's general ones. This genome's genes are matched to them by orthology.
Class: Metabolism > Amino acid metabolism

## GABA (gamma-Aminobutyrate) shunt (module M00027, complete in this genome)
Step 1: L-Glutamate => 4-Aminobutanoate. L-Glutamate <=> 4-Aminobutanoate + CO2 (R00261, EC 4.1.1.15). Catalysed by glutamate decarboxylase: 110021898, 110022221, 110022223.
Step 2: 4-Aminobutanoate <=> Succinate semialdehyde. 4-Aminobutanoate + Pyruvate <=> Succinate semialdehyde + L-Alanine (R10178, EC 2.6.1.96). Catalysed by 4-aminobutyrate---pyruvate transaminase: 110020253.
Step 3: Succinate semialdehyde => Succinate. Succinate semialdehyde + NAD+ + H2O <=> Succinate + NADH + H+ (R00713, EC 1.2.1.24). Catalysed by succinate-semialdehyde dehydrogenase, mitochondrial: 110019801.

## Further reactions
* L-Glutamate <=> Ammonia + 2-Oxoglutarate. L-Glutamate + NAD+ + H2O <=> 2-Oxoglutarate + Ammonia + NADH + H+ (R00243, EC 1.4.1.3). Catalysed by glutamate dehydrogenase (NAD(P)+): 110020356, 110024588, 110030713.
* L-Glutamine + 2-Oxoglutarate => L-Glutamate. 2 L-Glutamate + NAD+ <=> L-Glutamine + 2-Oxoglutarate + NADH + H+ (R00093, EC 1.4.1.14). Catalysed by glutamate synthase (NADH): 110020245.
* L-Glutamate <=> Ammonia + 2-Oxoglutarate. L-Glutamate + NADP+ + H2O <=> 2-Oxoglutarate + Ammonia + NADPH + H+ (R00248, EC 1.4.1.3, 1.4.1.4). Catalysed by glutamate dehydrogenase (NAD(P)+): 110020356, 110024588, 110030713; glutamate dehydrogenase (NADP+): 110024959.
* L-Glutamate => L-Glutamine. ATP + L-Glutamate + Ammonia <=> ADP + Orthophosphate + L-Glutamine (R00253, EC 6.3.1.2). Catalysed by glutamine synthetase: 110021868, 110021870, 110027426, 110029953.
* L-Glutamine => Ammonia + L-Glutamate. L-Glutamine + H2O <=> L-Glutamate + Ammonia (R00256, EC 6.3.5.5). Catalysed by carbamoyl-phosphate synthase large subunit: 110023676; carbamoyl-phosphate synthase small subunit: 110030431.
* L-Glutamine => Carbamoyl phosphate. 2 ATP + L-Glutamine + HCO3- + H2O <=> 2 ADP + Orthophosphate + L-Glutamate + Carbamoyl phosphate (R00575, EC 6.3.5.5). Catalysed by carbamoyl-phosphate synthase large subunit: 110023676; carbamoyl-phosphate synthase small subunit: 110030431.
* 2-Oxoglutaramate => 2-Oxoglutarate. 2-Oxoglutaramate + H2O <=> 2-Oxoglutarate + Ammonia (R00269, EC 3.5.1.3). Catalysed by omega-amidase: 110027383.
* L-Glutamine => D-Glucosamine 6-phosphate. L-Glutamine + D-Fructose 6-phosphate <=> L-Glutamate + D-Glucosamine 6-phosphate (R00768, EC 2.6.1.16). Catalysed by glutamine---fructose-6-phosphate transaminase (isomerizing): 110018208.
* L-Glutamine => 5-Phosphoribosylamine. 5-Phosphoribosylamine + Diphosphate + L-Glutamate <=> L-Glutamine + 5-Phospho-alpha-D-ribose 1-diphosphate + H2O (R01072, EC 2.4.2.14). Catalysed by amidophosphoribosyltransferase: 110019421.
* (S)-1-Pyrroline-5-carboxylate <=> L-Glutamate. (S)-1-Pyrroline-5-carboxylate + NAD+ + 2 H2O <=> L-Glutamate + NADH + H+ (R00707, EC 1.2.1.88). Catalysed by 1-pyrroline-5-carboxylate dehydrogenase: 110018068, 110037040.
* (S)-1-Pyrroline-5-carboxylate <=> L-Glutamate. (S)-1-Pyrroline-5-carboxylate + NADP+ + 2 H2O <=> L-Glutamate + NADPH + H+ (R00708, EC 1.2.1.88). Catalysed by 1-pyrroline-5-carboxylate dehydrogenase: 110018068, 110037040.
* L-Alanine <=> Pyruvate. L-Alanine + 2-Oxoglutarate <=> Pyruvate + L-Glutamate (R00258, EC 2.6.1.2). Catalysed by alanine transaminase: 110023395, 110023471; glutamate--glyoxylate aminotransferase: 110023535.
* L-Alanine => Pyruvate. L-Alanine + Glyoxylate <=> Pyruvate + Glycine (R00369, EC 2.6.1.44). Catalysed by alanine-glyoxylate transaminase / (R)-3-amino-2-methylpropionate-pyruvate transaminase: 110020129, 110021374, 110021412; alanine-glyoxylate transaminase / serine-glyoxylate transaminase / serine-pyruvate transaminase: 110038981; glutamate--glyoxylate aminotransferase: 110023535.
* 2-Oxosuccinamate => Oxaloacetate. 2-Oxosuccinamate + H2O <=> Oxaloacetate + Ammonia (R00348, EC 3.5.1.3). Catalysed by omega-amidase: 110027383.
* L-Aspartate <=> Oxaloacetate. L-Aspartate + 2-Oxoglutarate <=> Oxaloacetate + L-Glutamate (R00355, EC 2.6.1.1). Catalysed by aspartate aminotransferase, chloroplastic: 110029155; aspartate aminotransferase, cytoplasmic: 110020645; aspartate aminotransferase, mitochondrial: 110029779.
* L-Aspartate => Oxaloacetate. L-Aspartate + H2O + Oxygen <=> Oxaloacetate + Ammonia + Hydrogen peroxide (R00357, EC 1.4.3.16). Catalysed by L-aspartate oxidase: 110022989.
* L-Asparagine => L-Aspartate. L-Asparagine + H2O <=> L-Aspartate + Ammonia (R00485, EC 3.5.1.1). Catalysed by L-asparaginase / beta-aspartyl-peptidase: 110026252, 110028808, 110035081, 110037943, 110038854.
* L-Aspartate <=> L-Asparagine. ATP + L-Aspartate + L-Glutamine + H2O <=> AMP + Diphosphate + L-Asparagine + L-Glutamate (R00578, EC 6.3.5.4). Catalysed by asparagine synthase (glutamine-hydrolysing): 110024168, 110028536, 110038024.
* L-Aspartate => N6-(1,2-Dicarboxyethyl)-AMP. GTP + IMP + L-Aspartate <=> GDP + Orthophosphate + N6-(1,2-Dicarboxyethyl)-AMP (R01135, EC 6.3.4.4). Catalysed by adenylosuccinate synthase: 110031752.
* N6-(1,2-Dicarboxyethyl)-AMP => Fumarate. N6-(1,2-Dicarboxyethyl)-AMP <=> Fumarate + AMP (R01083, EC 4.3.2.2). Catalysed by adenylosuccinate lyase: 110030585.
* L-Aspartate => N-Carbamoyl-L-aspartate. Carbamoyl phosphate + L-Aspartate <=> Orthophosphate + N-Carbamoyl-L-aspartate (R01397, EC 2.1.3.2). Catalysed by aspartate carbamoyltransferase catalytic subunit: 110023383.
* L-Aspartate => N-(L-Arginino)succinate. ATP + L-Citrulline + L-Aspartate <=> AMP + Diphosphate + N-(L-Arginino)succinate (R01954, EC 6.3.4.5). Catalysed by argininosuccinate synthase: 110033437.
* N-(L-Arginino)succinate => Fumarate. N-(L-Arginino)succinate <=> Fumarate + L-Arginine (R01086, EC 4.3.2.1). Catalysed by argininosuccinate lyase: 110032853.

## Compounds on the reference map, across all species
Ammonia; Pyruvate; L-Glutamate; 2-Oxoglutarate; Oxaloacetate; L-Alanine; Succinate; L-Aspartate; L-Glutamine; Fumarate; L-Asparagine; Citrate; Carbamoyl phosphate; Succinate semialdehyde; 4-Aminobutanoate; D-Glucosamine 6-phosphate; D-Aspartate; N-Carbamoyl-L-aspartate; 2-Oxoglutaramate; N-Acetyl-L-aspartate; 2-Oxosuccinamate; 5-Phosphoribosylamine; N-(L-Arginino)succinate; N6-(1,2-Dicarboxyethyl)-AMP; (S)-1-Pyrroline-5-carboxylate; N-Acetylaspartylglutamate; beta-Citryl-L-glutamate; N-Acetylaspartylglutamylglutamate

## Modules complete in this genome
* GABA (gamma-Aminobutyrate) shunt (M00027)

## Related pathways
* Glycolysis / Gluconeogenesis; Citrate cycle (TCA cycle); Arginine biosynthesis; Purine metabolism; Pyrimidine metabolism; Glycine, serine and threonine metabolism; Monobactam biosynthesis; Lysine biosynthesis; Arginine and proline metabolism; Histidine metabolism; beta-Alanine metabolism; Cyanoamino acid metabolism; D-Amino acid metabolism; Glutathione metabolism; Amino sugar and nucleotide sugar metabolism; Pyruvate metabolism; Glyoxylate and dicarboxylate metabolism; Butanoate metabolism; C5-Branched dibasic acid metabolism; Nicotinate and nicotinamide metabolism; Pantothenate and CoA biosynthesis; Porphyrin metabolism; Nitrogen metabolism
